# Virion - Adenovirus - Antechinus flavipes (yellow-footed antechinus)
KEGG pathway afz03267
Organism: Antechinus flavipes (yellow-footed antechinus) (Eukaryotes > Animals > Mammals > other Metatheria)
Derived from the reference map by orthology, which does not show that the pathway is active here.
Class: Genetic Information Processing > Information processing in viruses

Genes
  CD80 (127554105): T-lymphocyte activation antigen CD80 [K05412]
  CXADR (127553770): coxsackievirus and adenovirus receptor [K06788]
